Organism: Pieris macdunnoughi. Proteins placed by automatic annotation (unreviewed entries).

Member: tRNA carboxymethyluridine synthase (EC 2.3.1.311). Genes: PMACD_LOCUS5776 (A0A821R6X4)
  uridine(34) in tRNA + acetyl-CoA + S-adenosyl-L-methionine + H2O = 5-(carboxymethyl)uridine(34) in tRNA + 5'-deoxyadenosine + L-methionine + CoA + 2 H(+) [RHEA:61020]
Other members. Genes: PMACD_LOCUS2960 (A0A821NPF8), PMACD_LOCUS4903 (A0A821QRJ7), PMACD_LOCUS6385 (A0A821RKN9), PMACD_LOCUS6439 (A0A821RT19), PMACD_LOCUS9909 (A0A821U5V8), PMACD_LOCUS12346 (A0A821VUF8), PMACD_LOCUS13221 (A0A821WA87), PMACD_LOCUS14931 (A0A821XIC1), PMACD_LOCUS16097 (A0A821Y6X5)

Pathway: 5-methoxycarbonylmethyl-2-thiouridine-tRNA biosynthesis (trna modification) in Pieris macdunnoughi.
